# Viral carcinogenesis - Lutra lutra (Eurasian river otter)
KEGG pathway llv05203
Organism: Lutra lutra (Eurasian river otter) (Eukaryotes > Animals > Mammals > Carnivora)
Genes are placed on KEGG's reference pathway by orthology. The organism may not use every step.
Class: Human Diseases > Cancer: overview

[Interactions and regulation (reference wiring, genes placed by orthology)]
* MDM2 inhibits TP53.
* CREBBP/EP300 inhibits TP53.
* PSMC1 inhibits RB1.

[Genes]
* PKM (125105357): pyruvate kinase PKM isoform X1 [K00873; EC 2.7.1.40]
* PIK3CD (125096824): phosphatidylinositol 4,5-bisphosphate 3-kinase catalytic subunit delta isoform isoform X1 [K00922; EC 2.7.1.153]
* PIK3CA (125100627): phosphatidylinositol 4,5-bisphosphate 3-kinase catalytic subunit alpha isoform [K00922; EC 2.7.1.153]
* PIK3CB (125103868): phosphatidylinositol 4,5-bisphosphate 3-kinase catalytic subunit beta isoform [K00922; EC 2.7.1.153]
* CDK1 (125084822): cyclin-dependent kinase 1 [K02087; EC 2.7.11.22, 2.7.11.23]
* CDK4 (125106397): cyclin-dependent kinase 4 isoform X1 [K02089; EC 2.7.11.22]
* CDK6 (125080451): LOW QUALITY PROTEIN: cyclin-dependent kinase 6-like [K02091; EC 2.7.11.22]
* ATP6V0D1 (125089625): V-type H+-transporting ATPase subunit d [K02146]
* ATP6V0D2 (125098826): V-type H+-transporting ATPase subunit d [K02146]
* BAD (125079150): Bcl-2-antagonist of cell death [K02158]
* 125086017: apoptosis regulator BAX-like [K02159]
* BAX (125089829): apoptosis regulator BAX [K02159]
* CASP3 (125091274): caspase-3 [K02187; EC 3.4.22.56]
* CDK2 (125106521): LOW QUALITY PROTEIN: cyclin-dependent kinase 2-like [K02206; EC 2.7.11.22]
* CHEK1 (125110264): serine/threonine-protein kinase Chk1 [K02216; EC 2.7.11.1]
* POLB (125092798): DNA polymerase beta isoform X1 [K02330; EC 2.7.7.7, 4.2.99.-]
* NFKB1 (125093224): nuclear factor NF-kappa-B p105 subunit isoform X1 [K02580]
* PIK3R2 (125082268): phosphatidylinositol 3-kinase regulatory subunit beta [K02649]
* PIK3R3 (125097558): phosphatidylinositol 3-kinase regulatory subunit gamma [K02649]
* PIK3R1 (125099801): phosphatidylinositol 3-kinase regulatory subunit alpha isoform X1 [K02649]
* HRAS (125078621): GTPase HRas isoform X1 [K02833]
* PSMC1 (125104108): 26S proteasome regulatory subunit T2 [K03062]
* TBPL1 (125102172): TATA box-binding protein-like 1 [K03120]
* TBP (125103076): TATA-box-binding protein [K03120]
* TBPL2 (125105022): TATA box-binding protein-like 2 [K03120]
* GTF2A1 (125105281): transcription initiation factor IIA subunit 1 isoform X1 [K03122]
* GTF2B (125098513): transcription initiation factor TFIIB [K03124]
* GTF2E1 (125097916): transcription initiation factor TFIIE subunit alpha [K03136]
* GTF2E2 (125091654): transcription initiation factor TFIIE subunit beta [K03137]
* GTF2H1 (125078197): transcription initiation factor TFIIH subunit 1 [K03141]
* GTF2H2 (125100101): transcription initiation factor TFIIH subunit 2 [K03142]
* GTF2H3 (125081619): transcription initiation factor TFIIH subunit 3 [K03143]
* GTF2H4 (125101801): transcription initiation factor TFIIH subunit 4 [K03144]
* LTBR (125107759): lymphotoxin beta receptor TNFR superfamily member 3 [K03159]
* TRADD (125088780): tumor necrosis factor receptor type 1-associated DEATH domain protein [K03171]
* TRAF1 (125083470): TNF receptor-associated factor 1 [K03172]
* TRAF2 (125083298): TNF receptor-associated factor 2 isoform X1 [K03173; EC 2.3.2.27]
* TRAF3 (125103668): TNF receptor-associated factor 3 [K03174]
* 125092371: cell division cycle protein 20 homolog [K03363]
* CDC20 (125097971): cell division cycle protein 20 homolog [K03363]
* SKP2 (125099857): F-box and leucine-rich repeat protein 1 (S-phase kinase-associated protein 2) [K03875]
* C3 (125086252): complement C3-like isoform X1 [K03990]
* CCR3 (125081249): C-C chemokine receptor type 3 [K04178]
* CCR4 (125086929): C-C chemokine receptor type 4 [K04179]
* 125081230: C-C chemokine receptor type 5 isoform X1 [K04180]
* CCR8 (125086000): C-C chemokine receptor type 8-like [K04183]
* PRKACA (125083608): cAMP-dependent protein kinase catalytic subunit alpha isoform X1 [K04345; EC 2.7.11.11]
* PRKACB (125097539): cAMP-dependent protein kinase catalytic subunit beta isoform X1 [K04345; EC 2.7.11.11]
* GRB2 (125087106): growth factor receptor-bound protein 2 [K04364]
* MAPK1 (125081690): mitogen-activated protein kinase 1 [K04371; EC 2.7.11.24]
* MAPK3 (125090203): mitogen-activated protein kinase 3 [K04371; EC 2.7.11.24]
* ATF4 (125106338): cyclic AMP-dependent transcription factor ATF-4 [K04374]
* SRF (125102376): serum response factor [K04378]
* RAC1 (125090900): ras-related C3 botulinum toxin substrate 1 [K04392]
* 125101158: ras-related C3 botulinum toxin substrate 1-like [K04392]
* 125094750: cell division control protein 42 homolog [K04393]
* CDC42 (125097697): cell division control protein 42 homolog isoform X1 [K04393]
* 125107993: cell division control protein 42 homolog [K04393]
* CASP8 (125094998): caspase-8-like isoform X1 [K04398; EC 3.4.22.61]
* MAPKAPK2 (125085671): MAP kinase-activated protein kinase 2 isoform X1 [K04443; EC 2.7.11.1]
* JUN (125098159): transcription factor Jun [K04448]
* ATF2 (125095761): cyclic AMP-dependent transcription factor ATF-2 isoform X1 [K04450]
* TP53 (125087037): cellular tumor antigen p53 isoform X1 [K04451]
* NFKB2 (125084865): nuclear factor NF-kappa-B p100 subunit isoform X1 [K04469]
* CREBBP (125091150): CREB-binding protein isoform X1 [K04498; EC 2.3.1.48]
* EP300 (125106189): histone acetyltransferase p300 [K04498; EC 2.3.1.48]
* CCND1 (125078419): G1/S-specific cyclin-D1 [K04503]
* RHOA (125080203): transforming protein RhoA [K04513]
* RBL1 (125109399): retinoblastoma-like protein 1 isoform X1 [K04681]
* CDKN2B (125083921): cyclin-dependent kinase inhibitor 2B [K04685]
* STAT3 (125086956): signal transducer and activator of transcription 3 isoform X1 [K04692]
* IRF9 (125104318): interferon regulatory factor 9-like [K04693]
* NFKBIA (125105211): NF-kappa-B inhibitor alpha [K04734]
* RELA (125078405): transcription factor p65 isoform X1 [K04735]
* IL6ST (125099966): interleukin-6 receptor subunit beta isoform X1 [K05060]
* IRF3 (125088511): interferon regulatory factor 3-like isoform X1 [K05411]
* ACTN4 (125088625): alpha-actinin-4 isoform X1 [K05699]
* ACTN1 (125104302): alpha-actinin-1 isoform X1 [K05699]
* SRC (125108930): proto-oncogene tyrosine-protein kinase Src isoform X1 [K05704; EC 2.7.10.2]
* PXN (125081963): paxillin [K05760]
* SCIN (125080790): scinderin [K05768]
* GSN (125083238): gelsolin isoform X1 [K05768]
* LYN (125096997): tyrosine-protein kinase Lyn isoform X1 [K05854; EC 2.7.10.2]
* SYK (125083174): tyrosine-protein kinase SYK isoform X1 [K05855; EC 2.7.10.2]
* CREB1 (125095039): cyclic AMP-responsive element-binding protein 1 isoform X1 [K05870]
* RBPJ (125093605): recombining binding protein suppressor of hairless isoform X1 [K06053]
* RBPJL (125108601): recombining binding protein suppressor of hairless-like protein [K06053]
* KAT2A (125087084): histone acetyltransferase KAT2A isoform X1 [K06062; EC 2.3.1.48]
* KAT2B (125104906): histone acetyltransferase KAT2B isoform X1 [K06062; EC 2.3.1.48]
* 125082605: LOW QUALITY PROTEIN: SNW domain-containing protein 1-like [K06063]
* SNW1 (125104054): SNW domain-containing protein 1 [K06063]
* 125080019: LOW QUALITY PROTEIN: histone deacetylase 1-like [K06067; EC 3.5.1.98]
* HDAC1 (125098208): histone deacetylase 1 [K06067; EC 3.5.1.98]
* HDAC2 (125102513): histone deacetylase 2 [K06067; EC 3.5.1.98]
* 125106802: histone deacetylase 2-like [K06067; EC 3.5.1.98]
* RB1 (125096420): retinoblastoma-associated protein [K06618]
* CDKN2A (125083919): cyclin-dependent kinase inhibitor 2A [K06621]
* CDKN1B (125106593): cyclin-dependent kinase inhibitor 1B [K06624]
* CDKN1A (125102743): cyclin-dependent kinase inhibitor 1A [K06625]
* CCNE1 (125089714): G1\/S-specific cyclin-E1 isoform X1 [K06626]
* CCNE2 (125096979): G1\/S-specific cyclin-E2 [K06626]
* 125084483: LOW QUALITY PROTEIN: cyclin-A1-like [K06627]
* CCNA2 (125093344): cyclin-A2 isoform X1 [K06627]
* CCNA1 (125095240): cyclin-A1 [K06627]
* YWHAE (125087039): 14-3-3 protein epsilon isoform X1 [K06630]
* 125107588: 14-3-3 protein epsilon [K06630]
* 125108683: 14-3-3 protein epsilon-like [K06630]
* MDM2 (125107551): E3 ubiquitin-protein ligase Mdm2 isoform X1 [K06643; EC 2.3.2.27]
* MAD1L1 (125090585): mitotic spindle assembly checkpoint protein MAD1 isoform X1 [K06679]
* 125099812: H-2 class I histocompatibility antigen, Q10 alpha chain-like [K06751]
* 125101548: uncharacterized protein LOC125101548 [K06751]
* 125101549: class I histocompatibility antigen, Gogo-OKO alpha chain-like [K06751]
* 125101800: HLA class I histocompatibility antigen, alpha chain G-like isoform X1 [K06751]
* 125101803: DLA class I histocompatibility antigen, A9/A9 alpha chain-like isoform X1 [K06751]
* 125101804: DLA class I histocompatibility antigen, A9/A9 alpha chain-like [K06751]
* 125101807: LOW QUALITY PROTEIN: DLA class I histocompatibility antigen, A9/A9 alpha chain-like [K06751]
* 125101827: DLA class I histocompatibility antigen, A9/A9 alpha chain-like [K06751]
* 125102525: LOW QUALITY PROTEIN: DLA class I histocompatibility antigen, A9/A9 alpha chain-like [K06751]
* IKBKG (125091312): inhibitor of nuclear factor kappa-B kinase subunit gamma [K07210]
* KRAS (125106241): GTPase KRas isoform X1 [K07827]
* NRAS (125098043): GTPase NRas [K07828]
* RASA2 (125098087): Ras GTPase-activating protein 2 [K08053]
* HPN (125088420): serine protease hepsin isoform X1 [K08665; EC 3.4.21.106]
* CREB5 (125080867): cyclic AMP-responsive element-binding protein 5 isoform X1 [K09047]
* CREB3L1 (125079521): cyclic AMP-responsive element-binding protein 3-like protein 1 isoform X1 [K09048]
* CREB3L2 (125080714): cyclic AMP-responsive element-binding protein 3-like protein 2 [K09048]
* CREB3 (125083953): cyclic AMP-responsive element-binding protein 3-like [K09048]
* CREB3L4 (125085653): cyclic AMP-responsive element-binding protein 3-like protein 4 [K09048]
* CREB3L3 (125086626): cyclic AMP-responsive element-binding protein 3-like protein 3 isoform X1 [K09048]
* ATF6B (125101524): cyclic AMP-dependent transcription factor ATF-6 beta isoform X1 [K09049]
* REL (125109573): proto-oncogene c-Rel-like isoform X1 [K09254]
* IRF7 (125078240): interferon regulatory factor 7-like isoform X1 [K09447]
* DNAJA3 (125090601): dnaJ homolog subfamily A member 3, mitochondrial isoform X1 [K09504]
* TRAF5 (125085695): TNF receptor-associated factor 5 [K09849]
* PMAIP1 (125082638): phorbol-12-myristate-13-acetate-induced protein 1 [K10131]
* CCND2 (125105988): G1/S-specific cyclin-D2 [K10151]
* CCND3 (125102808): G1/S-specific cyclin-D3 [K10152]
* UBE3A (125103740): ubiquitin-protein ligase E3A isoform X1 [K10587; EC 2.3.2.26]
* DDB1 (125080046): DNA damage-binding protein 1 [K10610]
* UBR4 (125099159): LOW QUALITY PROTEIN: E3 ubiquitin-protein ligase UBR4-like [K10691; EC 2.3.2.27]
* JAK1 (125097987): tyrosine-protein kinase JAK1 [K11217; EC 2.7.10.2]
* JAK3 (125082365): tyrosine-protein kinase JAK3 isoform X1 [K11218; EC 2.7.10.2]
* STAT5A (125087281): signal transducer and activator of transcription 5A isoform X1 [K11223]
* 125087045: signal transducer and activator of transcription 5B isoform X1 [K11224]
* 125081045: histone H2B type 2-K1-like [K11252]
* 125092309: late histone H2B.L4-like [K11252]
* 125093870: histone H2B type 2-K1-like [K11252]
* 125097600: histone H2B type 2-E [K11252]
* 125097601: histone H2B type 2-E [K11252]
* 125099197: histone H2B type 2-F isoform X1 [K11252]
* 125099199: histone H2B type 2-E [K11252]
* 125100203: histone H2B type 3-B [K11252]
* 125100899: histone H2B subacrosomal variant-like [K11252]
* 125102032: histone H2B type 1-K-like [K11252]
* 125102052: histone H2B type 1-A-like [K11252]
* 125102053: histone H2B type 1-A [K11252]
* 125102054: histone H2B type 1-C\/E\/F\/G\/I [K11252]
* 125102055: histone H2B type 1-M isoform X1 [K11252]
* 125102056: histone H2B type 1-K [K11252]
* 125102057: histone H2B type 1-M isoform X1 [K11252]
* 125102058: histone H2B type 1-K [K11252]
* 125102059: histone H2B type 1-C\/E\/F\/G\/I-like [K11252]
* 125102060: histone H2B type 1-C\/E\/F\/G\/I [K11252]
* 125102061: histone H2B type 1-C\/E\/F\/G\/I [K11252]
* 125102062: histone H2B type 1-C\/E\/F\/G\/I [K11252]
* 125102063: histone H2B type 1-C\/E\/F\/G\/I [K11252]
* 125102064: histone H2B type 1-C\/E\/F\/G\/I [K11252]
* 125102065: histone H2B type 1-K [K11252]
* 125102584: histone H2B type 1-M-like [K11252]
* 125106773: histone H2B type 2-K1-like [K11252]
* 125099200: histone H4 [K11254]
* 125102068: histone H4 [K11254]
* 125102069: histone H4 [K11254]
* 125102070: histone H4 [K11254]
* 125102071: histone H4 [K11254]
* 125102072: histone H4 [K11254]
* 125102073: histone H4 [K11254]
* 125102077: histone H4 [K11254]
* 125107735: histone H4 [K11254]
* HDAC3 (125099678): histone deacetylase 3 [K11404; EC 3.5.1.98]
* HDAC8 (125091895): histone deacetylase 8 isoform X1 [K11405; EC 3.5.1.98]
* HDAC5 (125086771): histone deacetylase 5 isoform X1 [K11406; EC 3.5.1.98]
* HDAC4 (125095286): histone deacetylase 4 isoform X1 [K11406; EC 3.5.1.98]
* HDAC6 (125091744): histone deacetylase 6-like isoform X1 [K11407; EC 3.5.1.98]
* HDAC7 (125107068): histone deacetylase 7 isoform X1 [K11408; EC 3.5.1.98]
* HDAC9 (125081396): histone deacetylase 9 isoform X1 [K11409; EC 3.5.1.98]
* HDAC11 (125108050): histone deacetylase 11 isoform X1 [K11418; EC 3.5.1.98]
* DDX3X (125091651): ATP-dependent RNA helicase DDX3X isoform X1 [K11594; EC 5.6.2.7]
* 125092606: ATP-dependent RNA helicase DDX3X-like isoform X1 [K11594; EC 5.6.2.7]
* CHD4 (125106103): chromodomain-helicase-DNA-binding protein 4 isoform X1 [K11643; EC 5.6.2.-]
* USP7 (125090164): ubiquitin carboxyl-terminal hydrolase 7 isoform X1 [K11838; EC 3.4.19.12]
* DLG1 (125102466): disks large homolog 1 isoform X1 [K12076]
* EGR2 (125085101): E3 SUMO-protein ligase EGR2 isoform X1 [K12496]
* EGR3 (125092866): early growth response protein 3 isoform X1 [K12497]
* BAK1 (125102734): bcl-2 homologous antagonist/killer [K14021]
* VDAC3 (125092799): voltage-dependent anion channel protein 3 [K15041]
* VAC14 (125088963): vacuole morphology and inheritance protein 14 [K15305]
* SP100 (125095174): nuclear body protein SP140-like protein isoform X1 [K15413]
* SND1 (125081346): staphylococcal nuclease domain-containing protein 1 [K15979]
* MRPS18B (125101816): small subunit ribosomal protein S18b, mitochondrial [K16174]
* SCRIB (125098582): protein scribble [K16175]
* 125092389: interferon-induced, double-stranded RNA-activated protein kinase-like isoform X1 [K16195; EC 2.7.11.1]
* EIF2AK2 (125108791): interferon-induced, double-stranded RNA-activated protein kinase-like isoform X1 [K16195; EC 2.7.11.1]
* 125093034: 14-3-3 protein theta-like [K16197]
* 125093393: 14-3-3 protein theta-like [K16197]
* 125093581: 14-3-3 protein beta/alpha-like [K16197]
* 125094736: 14-3-3 protein theta-like [K16197]
* YWHAZ (125097572): 14-3-3 protein zeta/delta [K16197]
* YWHAB (125108359): 14-3-3 protein beta/alpha [K16197]
* YWHAQ (125109228): 14-3-3 protein theta [K16197]
* YWHAH (125082247): 14-3-3 protein eta [K16198]
* YWHAG (125090912): 14-3-3 protein gamma [K16198]
* RBL2 (125088702): retinoblastoma-like protein 2 isoform X1 [K16332]
* HDAC10 (125106179): polyamine deacetylase HDAC10-like isoform X1 [K18671; EC 3.5.1.98]
